Organism: Mus musculus (translated from human by orthology)

Regulation collected from pathway and interaction resources:
1. Fgfr1 (Fibroblast growth factor receptor 1) acts on [this gene product] [BioGRID, CellCall, DIP, HINT, HPMR, HPRD, IntAct, Lit-BM-17, PhosphoPoint, SPIKE, Wang; PMID 1309595, 1383494, 8756477, 9624181, 10830168, 1722683, 22244757, 7730326, 10748122, 11030354, 11714710, 14613973, 1697263, 1709094, 18261743, 18441324, 22057274, 22955284, 28769084, 33961781, 8321198, 8576175, 8692946, 8663044, 10336501, 11032250, 25241761, 23597563, 16189514]
2. Fgfr2 acts on [this gene product] [BioGRID, CellCall, CellPhoneDB, DIP, HINT, HPRD, IntAct, Lit-BM-17, PhosphoPoint, SPIKE, Wang; PMID 10618369, 10339576, 11069186, 8663044, 11714710, 1697263, 22057274, 22955284, 23597563, 33961781, 7499435, 8576175, 14732692, 25241761, 17145710]
3. Fgfr3 acts on [this gene product] [CellCall, CellPhoneDB, DIP, HINT, HPRD, Lit-BM-17, PhosphoPoint, SPIKE, Wang; PMID 22244757, 9045692, 10574949, 14732692, 22955284, 8576175, 17145710]
4. Fgfr4 acts on [this gene product] [BioGRID, CellCall, CellPhoneDB, DIP, HINT, HPRD, Lit-BM-17, PhosphoPoint, Wang; PMID 10336501, 10736564, 7680645, 11714710, 1709094, 33961781, 25241761]
5. Prkcd (Protein kinase C delta type) activates [this gene product] [PhosphoSite, REACH, SIGNOR, Sparser; PMID 24595027, 26844696, 27773526, 29048426]
6. Csnk2a2 (Casein kinase II subunit alpha') acts on [this gene product] [HPRD, PhosphoPoint, SPIKE; PMID 12145206, 16189514]
7. Fgfbp1 (Fibroblast growth factor-binding protein 1) activates [this gene product] [HPRD, SPIKE, Wang; PMID 11509569, 16713569]
8. Csnk2a1 (Casein kinase II subunit alpha) acts on [this gene product] [HPRD, PhosphoPoint; PMID 12145206]
9. Signalling regulators without a cited paper, each activates [this gene product]: Il6 [Wang]
10. Signalling regulators without a cited paper, each inhibits [this gene product]: Mapk1, Mapk3, Src [Wang]
11. Rfx1 (MHC class II regulatory factor RFX1) induces transcription of [this gene product] [ExTRI, GEREDB, HOCOMOCO, JASPAR, NTNU.Curated, TRRUST, DoRothEA confidence C; PMID 20189986, 22415835]
12. Rfx2 (DNA-binding protein RFX2) induces transcription of [this gene product] [ExTRI, TRRUST, DoRothEA confidence D; PMID 22415835, 23647222]
13. Rfx3 (Transcription factor RFX3) induces transcription of [this gene product] [ExTRI, TRRUST, DoRothEA confidence D; PMID 22415835, 23647222]
14. Ar (Androgen receptor) regulates transcription of [this gene product] [HTRIdb; PMID 20610535]
15. E2f4 (Transcription factor E2F4) regulates transcription of [this gene product] [HTRIdb; PMID 17531812]
16. Ets2 (Protein C-ets-2) induces transcription of [this gene product] [ExTRI, NTNU.Curated, RegNetwork, TRED, DoRothEA confidence D; PMID 10849427]
17. Phosphorylation at Ser131 by Prkcd [PhosphoSite, REACH, SIGNOR, Sparser; PMID 24595027, 26844696]
18. Binding partners, no direction known: Csnk2b [HPRD, SPIKE; PMID 12145206, 16713569]; [this gene product] [HINT, HPRD; PMID 11714927, 11847269, 12676958, 14627732, 15382229, 15632285, 16355415, 17570396, 18308335, 19683004, 19695265, 19923735, 20145243, 21315087, 23240683, 25312595, 27019961, 8652550, 9655399, 11069186]; Fibp [HPRD, Lit-BM-17; PMID 9806903]; S100a13 [HINT, HPRD, SPIKE; PMID 11432880, 20220137, 9712836, 16189514]; Syt1 [HINT, HPRD; PMID 11432880, 20220137]; Yap1 [KEGG]

Target: Fgf1
Identifier: P61148
Protein name: Fibroblast growth factor 1